N-acetylneuraminate degradation in Limisphaera ngatamarikiensis

Class: Amino-sugar metabolism. Proteins placed by automatic annotation (unreviewed entries).

Sub-pathway: D-fructose 6-phosphate from N-acetylneuraminate
Step 5 of 5: glucosamine-6-phosphate deaminase (EC 3.5.99.6). Genes: nagB (G4L39_04050, A0A6M1RLR3)
  alpha-D-glucosamine 6-phosphate + H2O = beta-D-fructose 6-phosphate + NH4(+) [RHEA:12172]
